Organism: Physcomitrium patens
Source: MapMan bin assignment (MapMan 3, cosmoss V1.6)

Genes assigned to this bin (10):
Pp1s353_39V6.1, Pp1s155_107V6.2, Pp1s44_156V6.1, Pp1s82_108V6.1, Pp1s3_241V6.1, Pp1s155_107V6.1, Pp1s143_150V6.1, Pp1s259_122V6.1, Pp1s12_269V6.1, Pp1s84_88V6.1

MapMan bin: RNA > regulation of transcription > Bromodomain proteins
Identifier: 27.3.42
Parent bin: RNA > regulation of transcription
